Glyoxylate and dicarboxylate metabolism - Kosmotoga olearia
KEGG pathway kol00630
Organism: Kosmotoga olearia (Prokaryotes > Bacteria > Thermotogota > Kosmotoga)
The steps and any description are KEGG's general ones. This genome's genes are matched to them by orthology.
Class: Metabolism > Carbohydrate metabolism

[Propanoyl-CoA metabolism, propanoyl-CoA => succinyl-CoA (module M00741, partly present)]
(1) Propanoyl-CoA => (S)-Methylmalonyl-CoA. Reaction R01859. No gene is listed for this step.
(2) (S)-Methylmalonyl-CoA => (R)-Methylmalonyl-CoA. (R)-Methylmalonyl-CoA <=> (S)-Methylmalonyl-CoA (R02765, EC 5.1.99.1). Catalysed by methylmalonyl-CoA/ethylmalonyl-CoA epimerase: Kole_1369.
(3) (R)-Methylmalonyl-CoA <=> Succinyl-CoA (R00833, EC 5.4.99.2). Catalysed by methylmalonyl-CoA mutase, N-terminal domain: Kole_1372; methylmalonyl-CoA mutase, C-terminal domain: Kole_1371.

[Further reactions]
- Acetyl-CoA => Acetoacetyl-CoA. 2 Acetyl-CoA <=> CoA + Acetoacetyl-CoA (R00238, EC 2.3.1.9). Catalysed by acetyl-CoA C-acetyltransferase: Kole_0598.
- (R)-3-Hydroxybutanoyl-CoA => Crotonoyl-CoA. (R)-3-Hydroxybutanoyl-CoA <=> Crotonoyl-CoA + H2O (R03027, EC 4.2.1.55). Catalysed by 3-hydroxybutyryl-CoA dehydratase: Kole_0962.
- (2S)-Ethylmalonyl-CoA <=> (2R)-Ethylmalonyl-CoA (R09979, EC 5.1.99.1). Catalysed by methylmalonyl-CoA/ethylmalonyl-CoA epimerase: Kole_1369.
- Glycine => L-Serine. 5,10-Methylenetetrahydrofolate + Glycine + H2O <=> Tetrahydrofolate + L-Serine (R00945, EC 2.1.2.1). Catalysed by glycine hydroxymethyltransferase: Kole_1456.
- Hydroxypyruvate => D-Glycerate. D-Glycerate + NAD+ <=> Hydroxypyruvate + NADH + H+ (R01388, EC 1.1.1.26, 1.1.1.81). Catalysed by glyoxylate reductase: Kole_0882; hydroxypyruvate reductase: Kole_2169.
- Hydroxypyruvate => D-Glycerate. D-Glycerate + NADP+ <=> Hydroxypyruvate + NADPH + H+ (R01392, EC 1.1.1.81). Catalysed by hydroxypyruvate reductase: Kole_2169.
- Glycine => Ammonia. Glycine + Tetrahydrofolate + NAD+ <=> 5,10-Methylenetetrahydrofolate + Ammonia + CO2 + NADH + H+ (R01221, EC 1.4.1.27). Catalysed by glycine cleavage system P protein (glycine dehydrogenase) subunit 1: Kole_1620; glycine cleavage system P protein (glycine dehydrogenase) subunit 2: Kole_1619; dihydrolipoyl dehydrogenase: Kole_1390; glycine cleavage system T protein (aminomethyltransferase): Kole_1622; glycine cleavage system H protein: Kole_1621.
- Acetyl-CoA + Oxaloacetate <=> Citrate. Citrate + CoA <=> Acetyl-CoA + H2O + Oxaloacetate (R00351, EC 2.3.3.1, 2.3.3.5). Catalysed by citrate synthase: Kole_1230.
- Glycolate <=> Glyoxylate. Glycolate + NAD+ <=> Glyoxylate + NADH + H+ (R00717, EC 1.1.1.26). Catalysed by glyoxylate reductase: Kole_0882.
- L-Glutamate => L-Glutamine. ATP + L-Glutamate + Ammonia <=> ADP + Orthophosphate + L-Glutamine (R00253, EC 6.3.1.2). Catalysed by glutamine synthetase: Kole_0290, Kole_1744.
- D-Glycerate => 2-Phospho-D-glycerate. D-Glycerate + ATP <=> 2-Phospho-D-glycerate + ADP (R08572, EC 2.7.1.165). Catalysed by glycerate 2-kinase: Kole_1768.
- meso-Tartaric acid <=> 2-Hydroxy-3-oxosuccinate. meso-Tartaric acid + NAD+ <=> 2-Hydroxy-3-oxosuccinate + NADH + H+ (R02545, EC 1.1.1.93). Catalysed by tartrate dehydrogenase/decarboxylase / D-malate dehydrogenase: Kole_0991.
- (R,R)-Tartaric acid <=> 2-Hydroxy-3-oxosuccinate. (R,R)-Tartaric acid + NAD+ <=> 2-Hydroxy-3-oxosuccinate + NADH + H+ (R06180, EC 1.1.1.93). Catalysed by tartrate dehydrogenase/decarboxylase / D-malate dehydrogenase: Kole_0991.

[Compounds on the reference map, across all species]
Oxygen; CO2; Ammonia; Pyruvate; Acetyl-CoA; L-Glutamate; 2-Oxoglutarate; Hydrogen peroxide; Oxaloacetate; Glycine; Succinate; Glyoxylate; Formate; L-Glutamine; L-Serine; Succinyl-CoA; Propanoyl-CoA; Butanoyl-CoA; (S)-Malate; Citrate; Glycolate; Hydroxypyruvate; 3-Phospho-D-glycerate; Oxalate; D-Glycerate; Glycolaldehyde; Isocitrate; Oxalyl-CoA; Acetoacetyl-CoA; cis-Aconitate; meso-Tartaric acid; (S)-Methylmalonyl-CoA; Formyl-CoA; Crotonoyl-CoA; Pentanoyl-CoA; (R,R)-Tartaric acid; Dihydroxyfumarate; 2-Phosphoglycolate; 4-Hydroxy-2-oxoglutarate; 2-Hydroxy-3-oxopropanoate; D-Ribulose 1,5-bisphosphate; (R)-Methylmalonyl-CoA; Ethylene glycol; Mesaconate; 3-Ethylmalate; 3-Oxalomalate; 3-Propylmalate; Formyl phosphate; 2-Hydroxy-3-oxoadipate; 2-Hydroxy-3-oxosuccinate; trans-2,3-Epoxysuccinate; (R)-3-Hydroxybutanoyl-CoA; L-threo-3-Methylaspartate; L-Malyl-CoA; L-erythro-3-Methylmalyl-CoA; 2-Methylfumaryl-CoA; N-Formylderivatives; (2S)-Ethylmalonyl-CoA; (2S)-Methylsuccinyl-CoA; (2R)-Ethylmalonyl-CoA

[Modules complete in this genome]
- Glycine cleavage system (M00621)
